MapMan bin: Cell wall organisation > hemicellulose
Species: Physcomitrium patens
Database: MapMan bin assignment (PLAZA 5.0)
Identifier: 21.2
Parent bin: Cell wall organisation
Child terms with annotated genes: Cell wall organisation > hemicellulose > xyloglucan (53); Cell wall organisation > hemicellulose > xylan (22); Cell wall organisation > hemicellulose > heteromannan (25); Cell wall organisation > hemicellulose > arabinogalactan (16)

Cell wall organisation > hemicellulose > xyloglucan (53):
- LOC112272654 (putative xyloglucan 6-xylosyltransferase 5)
- LOC112273888 (putative xyloglucan glycosyltransferase 9)
- LOC112274278 (xyloglucan 6-xylosyltransferase 2)
- LOC112274526 (putative xyloglucan 6-xylosyltransferase 5)
- LOC112274655 (fucosyltransferase 6)
- LOC112274881 (putative xyloglucan 6-xylosyltransferase 3)
- LOC112275118 (alpha-xylosidase 1)
- LOC112275154 (putative xyloglucan glycosyltransferase 5)
- LOC112275198 (putative xyloglucan 6-xylosyltransferase 5)
- LOC112275313 (putative fucosyltransferase 8)
- LOC112275784 (putative xyloglucan 6-xylosyltransferase 3)
- LOC112278054 (alpha-xylosidase 1)
- LOC112278395 (putative xyloglucan glycosyltransferase 9)
- LOC112279932 (alpha-xylosidase 1)
- LOC112279965 (alpha-xylosidase 1)
- LOC112280703 (putative xyloglucan 6-xylosyltransferase 3)
- LOC112280972 (putative xyloglucan 6-xylosyltransferase 5)
- LOC112281065 (alpha-xylosidase 1)
- LOC112281684 (putative fucosyltransferase 8)
- LOC112282482 (fucosyltransferase 2)
- LOC112282748 (putative xyloglucan galactosyltransferase GT20)
- LOC112283262 (galactoside 2-alpha-L-fucosyltransferase)
- LOC112283694 (galactoside 2-alpha-L-fucosyltransferase)
- LOC112284212 (alpha-xylosidase 1)
- LOC112284528 (putative alpha-glucosidase Os06g0675700)
- LOC112284696 (putative fucosyltransferase 8)
- LOC112285604 (protein ALTERED XYLOGLUCAN 9)
- LOC112286110 (putative xyloglucan 6-xylosyltransferase 3)
- LOC112287030 (putative xyloglucan glycosyltransferase 8)
- LOC112287321 (alpha-xylosidase 1)
- LOC112287571 (alpha-xylosidase 1)
- LOC112289055 (alpha-xylosidase 1)
- LOC112289411 (galactoside 2-alpha-L-fucosyltransferase)
- LOC112289435 (putative xyloglucan 6-xylosyltransferase 3)
- LOC112290790 (alpha-xylosidase 1)
- LOC112291415 (putative xyloglucan galactosyltransferase GT20)
- LOC112291820 (uncharacterized LOC112291820)
- LOC112292455 (putative xyloglucan glycosyltransferase 9)
- LOC112293383 (putative xyloglucan glycosyltransferase 9)
- LOC112294098 (putative xyloglucan galactosyltransferase GT20)
- LOC112295029 (putative xyloglucan 6-xylosyltransferase 5)
- LOC112295287 (putative xyloglucan 6-xylosyltransferase 5)
- LOC112295388 (xyloglucan 6-xylosyltransferase 2)
- LOC112295468 (xyloglucan 6-xylosyltransferase 2)
- LOC112295593 (putative xyloglucan glycosyltransferase 5)
- LOC112295991 (alpha-L-fucosidase 2)
- LOC112296079 (putative xyloglucan 6-xylosyltransferase 3)
- Pp3c13_8950
- Pp3c14_3500
- Pp3c1_6290
- Pp3c1_6320
- Pp3c9_4200
- Pp3c9_4201

Cell wall organisation > hemicellulose > xylan (22):
LOC112274978, LOC112277497, LOC112278175, LOC112279081, LOC112279312, LOC112279472, LOC112279794, LOC112280032, LOC112280053, LOC112281542, LOC112282948, LOC112286342, LOC112290416, LOC112290517, LOC112291993, LOC112293776, LOC112294935, LOC112295452, Pp3c13_11920, Pp3c13_11924, Pp3c16_25090, Pp3c26_14520

Cell wall organisation > hemicellulose > heteromannan (25):
LOC112291472, LOC112282288, LOC112285783, LOC112276643, LOC112294283, LOC112275135, LOC112282810, LOC112284111, LOC112291355, LOC112294312, LOC112284135, LOC112294313, LOC112290961, LOC112282025, LOC112274238, LOC112283371, LOC112295593, LOC112283376, LOC112283650, LOC112277318, LOC112273888, LOC112281069, Pp3c6_4060, LOC112290441, LOC112294395

Cell wall organisation > hemicellulose > arabinogalactan (16):
LOC112272627, LOC112276295, LOC112276942, LOC112282351, LOC112283759, LOC112287792, LOC112288733, LOC112291102, LOC112291596, LOC112291751, LOC112294455, LOC112294520, LOC112295534, Pp3c14_26500, Pp3c15_22480, Pp3c17_13270
